Pathway: Phenylalanine, tyrosine and tryptophan biosynthesis - Chromohalobacter canadensis
KEGG pathway ccag00400
Organism: Chromohalobacter canadensis (Prokaryotes > Bacteria > other Gammaproteobacteria > Chromohalobacter)
Projected from a reference pathway through KEGG orthologs, so not all of it need apply to this organism.
Only part of this genome's gene assignments is listed here.
Class: Metabolism > Amino acid metabolism

## Shikimate pathway, phosphoenolpyruvate + erythrose-4P => chorismate (module M00022, complete in this genome)
1. Phosphoenolpyruvate + D-Erythrose 4-phosphate => 2-Dehydro-3-deoxy-D-arabino-heptonate 7-phosphate. Phosphoenolpyruvate + D-Erythrose 4-phosphate + H2O <=> 2-Dehydro-3-deoxy-D-arabino-heptonate 7-phosphate + Orthophosphate (R01826, EC 2.5.1.54). Catalysed by 3-deoxy-7-phosphoheptulonate synthase: SR908_10460, SR908_15495.
2. 2-Dehydro-3-deoxy-D-arabino-heptonate 7-phosphate => 3-Dehydroquinate. 2-Dehydro-3-deoxy-D-arabino-heptonate 7-phosphate <=> 3-Dehydroquinate + Orthophosphate (R03083, EC 4.2.3.4). Catalysed by 3-dehydroquinate synthase: aroB (SR908_10590).
3. 3-Dehydroquinate <=> 3-Dehydroshikimate. 3-Dehydroquinate <=> 3-Dehydroshikimate + H2O (R03084, EC 4.2.1.10). Catalysed by 3-dehydroquinate dehydratase II: aroQ (SR908_02145).
4. 3-Dehydroshikimate <=> Shikimate. Shikimate + NADP+ <=> 3-Dehydroshikimate + NADPH + H+ (R02413, EC 1.1.1.25). Catalysed by shikimate dehydrogenase: aroE (SR908_05300).
5. Shikimate => Shikimate 3-phosphate. ATP + Shikimate <=> ADP + Shikimate 3-phosphate (R02412, EC 2.7.1.71). Catalysed by shikimate kinase: aroK (SR908_10585).
6. Shikimate 3-phosphate <=> 5-O-(1-Carboxyvinyl)-3-phosphoshikimate. Phosphoenolpyruvate + Shikimate 3-phosphate <=> Orthophosphate + 5-O-(1-Carboxyvinyl)-3-phosphoshikimate (R03460, EC 2.5.1.19). Catalysed by cyclohexadieny/prephenate dehydrogenase / 3-phosphoshikimate 1-carboxyvinyltransferase: SR908_01730.
7. 5-O-(1-Carboxyvinyl)-3-phosphoshikimate => Chorismate. 5-O-(1-Carboxyvinyl)-3-phosphoshikimate <=> Chorismate + Orthophosphate (R01714, EC 4.2.3.5). Catalysed by chorismate synthase: aroC (SR908_03085).

## Tryptophan biosynthesis, chorismate => tryptophan (module M00023, complete in this genome)
1. Chorismate => Anthranilate. Chorismate + Ammonia <=> Anthranilate + Pyruvate + H2O (R00985, EC 4.1.3.27). Catalysed by anthranilate synthase component I: trpE (SR908_02385); anthranilate synthase component II: SR908_02370, SR908_04145. Alternatively: Chorismate + L-Glutamine <=> Anthranilate + Pyruvate + L-Glutamate (R00986, EC 4.1.3.27). Catalysed by anthranilate synthase component I: trpE; anthranilate synthase component II: SR908_02370, SR908_04145.
2. Anthranilate <=> N-(5-Phospho-D-ribosyl)anthranilate. N-(5-Phospho-D-ribosyl)anthranilate + Diphosphate <=> Anthranilate + 5-Phospho-alpha-D-ribose 1-diphosphate (R01073, EC 2.4.2.18). Catalysed by anthranilate phosphoribosyltransferase: trpD (SR908_02365).
3. N-(5-Phospho-D-ribosyl)anthranilate <=> 1-(2-Carboxyphenylamino)-1-deoxy-D-ribulose 5-phosphate (R03509, EC 5.3.1.24). Catalysed by phosphoribosylanthranilate isomerase: SR908_13990.
4. 1-(2-Carboxyphenylamino)-1-deoxy-D-ribulose 5-phosphate <=> Indoleglycerol phosphate. 1-(2-Carboxyphenylamino)-1-deoxy-D-ribulose 5-phosphate <=> Indoleglycerol phosphate + CO2 + H2O (R03508, EC 4.1.1.48). Catalysed by indole-3-glycerol phosphate synthase: trpC (SR908_02360).
5. Indoleglycerol phosphate <=> L-Tryptophan. L-Serine + Indoleglycerol phosphate <=> L-Tryptophan + D-Glyceraldehyde 3-phosphate + H2O (R02722, EC 4.2.1.20). Catalysed by tryptophan synthase alpha chain: trpA (SR908_14000); tryptophan synthase beta chain: trpB (SR908_13995).

## Tyrosine biosynthesis, chorismate => arogenate => tyrosine (module M00040, partly present)
1. Chorismate <=> Prephenate (R01715, EC 5.4.99.5). Catalysed by chorismate mutase / prephenate dehydratase: pheA (SR908_01735).
2. Prephenate => L-Arogenate. Reaction R01731.
3. L-Arogenate => L-Tyrosine. L-Arogenate + NAD+ <=> L-Tyrosine + CO2 + NADH + H+ (R00732, EC 1.3.1.43). Catalysed by cyclohexadieny/prephenate dehydrogenase / 3-phosphoshikimate 1-carboxyvinyltransferase: SR908_01730.

## Further reactions
Prephenate => Phenylpyruvate. Prephenate <=> Phenylpyruvate + H2O + CO2 (R01373, EC 4.2.1.51). Catalysed by chorismate mutase / prephenate dehydratase: pheA.
Phenylpyruvate <=> L-Phenylalanine. L-Phenylalanine + 2-Oxoglutarate <=> Phenylpyruvate + L-Glutamate (R00694, EC 2.6.1.1, 2.6.1.9). Catalysed by aspartate aminotransferase: SR908_12705; aspartate aminotransferase: SR908_14290; histidinol-phosphate aminotransferase: SR908_07870, hisC (SR908_10025).
Prephenate <=> 3-(4-Hydroxyphenyl)pyruvate. Prephenate + NAD+ <=> 3-(4-Hydroxyphenyl)pyruvate + CO2 + NADH + H+ (R01728, EC 1.3.1.12). Catalysed by cyclohexadieny/prephenate dehydrogenase / 3-phosphoshikimate 1-carboxyvinyltransferase: SR908_01730.
3-(4-Hydroxyphenyl)pyruvate <=> L-Tyrosine. L-Tyrosine + 2-Oxoglutarate <=> 3-(4-Hydroxyphenyl)pyruvate + L-Glutamate (R00734, EC 2.6.1.1, 2.6.1.9). Catalysed by aspartate aminotransferase: SR908_12705; aspartate aminotransferase: SR908_14290; histidinol-phosphate aminotransferase: SR908_07870, hisC.
L-Arogenate => L-Phenylalanine. L-Arogenate <=> L-Phenylalanine + H2O + CO2 (R00691, EC 4.2.1.51). Catalysed by chorismate mutase / prephenate dehydratase: pheA.
Indoleglycerol phosphate <=> Indole. Indoleglycerol phosphate <=> Indole + D-Glyceraldehyde 3-phosphate (R02340, EC 4.2.1.20). Catalysed by tryptophan synthase alpha chain: trpA; tryptophan synthase beta chain: trpB.
Indole => L-Tryptophan. L-Serine + Indole <=> L-Tryptophan + H2O (R00674, EC 4.2.1.20). Catalysed by tryptophan synthase alpha chain: trpA; tryptophan synthase beta chain: trpB.

## Modules complete in this genome
Shikimate pathway, phosphoenolpyruvate + erythrose-4P => chorismate (M00022)
Tryptophan biosynthesis, chorismate => tryptophan (M00023)
